Pathway: O-Antigen nucleotide sugar biosynthesis - Vibrio diabolicus
KEGG pathway vdb00541
Organism: Vibrio diabolicus (Prokaryotes > Bacteria > other Gammaproteobacteria > Vibrio)
The steps and any description are KEGG's general ones. This genome's genes are matched to them by orthology.
Class: Metabolism > Glycan biosynthesis and metabolism

The O-antigen is a repetitive glycan polymer with a repeat unit of two to six sugar residues, and comprises the outermost and immunogenic domain of the lipopolysaccharide (map00540). Most of the sugar residues are derived from nucleotide sugars and the genes for their biosynthesis seem to be well conserved among Gram-negative bacterial species. They include UDP-sugars synthesized from Glc-1P via UDP-Glc or from GlcNAc-1P via UDP-GlcNAc, GDP-sugars synthesized from Fru-6P via GDP-Man, and dTDP-sugars and CDP-sugars synthesized from Glc-1P via dTDP-Glc and CDP-Glc, respectively. CMP-sugars are also synthesized from UDP-GlcNAc. The O-antigen nucleotide sugar biosynthesis genes often form gene clusters with glycosyltransferase genes and other processing genes such as for translocation and polymerization.

## ADP-LDmanHep biosynthesis, sedoheptulose-7P => ADP-LDmanHep (module M00064, complete in this genome)
1. Sedoheptulose 7-phosphate <=> D-glycero-beta-D-manno-Heptose 7-phosphate (R05645, EC 5.3.1.28). Catalysed by D-sedoheptulose 7-phosphate isomerase: gmhA (AL552_20015).
2. D-glycero-beta-D-manno-Heptose 7-phosphate => D-glycero-beta-D-manno-Heptose 1,7-bisphosphate. ATP + D-glycero-beta-D-manno-Heptose 7-phosphate <=> ADP + D-glycero-beta-D-manno-Heptose 1,7-bisphosphate (R05646, EC 2.7.1.167). Catalysed by D-beta-D-heptose 7-phosphate kinase / D-beta-D-heptose 1-phosphate adenosyltransferase: AL552_10415.
3. D-glycero-beta-D-manno-Heptose 1,7-bisphosphate => D-glycero-beta-D-manno-Heptose 1-phosphate. D-glycero-beta-D-manno-Heptose 1,7-bisphosphate + H2O <=> D-glycero-beta-D-manno-Heptose 1-phosphate + Orthophosphate (R05647, EC 3.1.3.82). Catalysed by D-glycero-D-manno-heptose 1,7-bisphosphate phosphatase: AL552_11835.
4. D-glycero-beta-D-manno-Heptose 1-phosphate => ADP-D-glycero-beta-D-manno-heptose. ATP + D-glycero-beta-D-manno-Heptose 1-phosphate <=> Diphosphate + ADP-D-glycero-beta-D-manno-heptose (R05644, EC 2.7.7.70). Catalysed by D-beta-D-heptose 7-phosphate kinase / D-beta-D-heptose 1-phosphate adenosyltransferase: AL552_10415.
5. ADP-D-glycero-beta-D-manno-heptose <=> ADP-L-glycero-beta-D-manno-heptose (R05176, EC 5.1.3.20). Catalysed by ADP-L-glycero-D-manno-heptose 6-epimerase: AL552_09410.

## CMP-KDO biosynthesis, ribulose-5P => CMP-KDO (module M00063, partly present)
1. D-Ribulose 5-phosphate <=> D-Arabinose 5-phosphate. D-Arabinose 5-phosphate <=> D-Ribulose 5-phosphate (R01530, EC 5.3.1.13). Catalysed by arabinose-5-phosphate isomerase: AL552_22135.
2. D-Arabinose 5-phosphate => 3-Deoxy-D-manno-octulosonate 8-phosphate. 3-Deoxy-D-manno-octulosonate 8-phosphate + Orthophosphate <=> Phosphoenolpyruvate + D-Arabinose 5-phosphate + H2O (R03254, EC 2.5.1.55). Catalysed by 2-dehydro-3-deoxyphosphooctonate aldolase (KDO 8-P synthase): AL552_12135.
3. 3-Deoxy-D-manno-octulosonate 8-phosphate => 3-Deoxy-D-manno-octulosonate. Reaction R03350. No gene is listed for this step.
4. 3-Deoxy-D-manno-octulosonate => CMP-3-deoxy-D-manno-octulosonate. CTP + 3-Deoxy-D-manno-octulosonate <=> Diphosphate + CMP-3-deoxy-D-manno-octulosonate (R03351, EC 2.7.7.38). Catalysed by 3-deoxy-manno-octulosonate cytidylyltransferase (CMP-KDO synthetase): AL552_13320.

## dTDP-L-Rha biosynthesis, Glc-1P => dTDP-L-Rha (module M00793, partly present)
1. D-Glucose 1-phosphate => dTDP-glucose. dTTP + D-Glucose 1-phosphate <=> Diphosphate + dTDP-glucose (R02328, EC 2.7.7.24). Catalysed by glucose-1-phosphate thymidylyltransferase: rfbA (AL552_09345).
2. dTDP-glucose => dTDP-4-oxo-6-deoxy-D-glucose. dTDP-glucose <=> dTDP-4-oxo-6-deoxy-D-glucose + H2O (R06513, EC 4.2.1.46). Catalysed by dTDP-glucose 4,6-dehydratase: rfbB (AL552_09340).
3. dTDP-4-oxo-6-deoxy-D-glucose => dTDP-4-dehydro-beta-L-rhamnose. Reaction R06514. No gene is listed for this step.
4. dTDP-4-dehydro-beta-L-rhamnose => dTDP-L-rhamnose. Reaction R02777. No gene is listed for this step.

## GDP-DDmanHep biosynthesis, sedoheptulose-7P => GDP-DDmanHep (module M01028, partly present)
1. Sedoheptulose 7-phosphate <=> D-glycero-alpha-D-manno-Heptose 7-phosphate (R09769, EC 5.3.1.28). Catalysed by D-sedoheptulose 7-phosphate isomerase: gmhA.
2. D-glycero-alpha-D-manno-Heptose 7-phosphate => D-glycero-alpha-D-manno-Heptose 1,7-bisphosphate. Reaction R09770. No gene is listed for this step.
3. D-glycero-alpha-D-manno-Heptose 1,7-bisphosphate => D-glycero-alpha-D-manno-Heptose 1-phosphate. D-glycero-alpha-D-manno-Heptose 1,7-bisphosphate + H2O <=> D-glycero-alpha-D-manno-Heptose 1-phosphate + Orthophosphate (R09771, EC 3.1.3.83). Catalysed by D-glycero-D-manno-heptose 1,7-bisphosphate phosphatase: AL552_11835.
4. D-glycero-alpha-D-manno-Heptose 1-phosphate => GDP-D-glycero-alpha-D-manno-heptose. Reaction R09772. No gene is listed for this step.

## Further reactions
* UDP-glucose => UDP-glucuronate. UDP-glucose + H2O + 2 NAD+ <=> UDP-glucuronate + 2 NADH + 2 H+ (R00286, EC 1.1.1.22). Catalysed by UDPglucose 6-dehydrogenase: AL552_09600.
* D-Glucose 1-phosphate <=> UDP-glucose. UTP + D-Glucose 1-phosphate <=> Diphosphate + UDP-glucose (R00289, EC 2.7.7.9). Catalysed by UTP--glucose-1-phosphate uridylyltransferase: galU (AL552_09605), galU (AL552_22355).
* N-Acetyl-alpha-D-glucosamine 1-phosphate => UDP-N-acetyl-alpha-D-glucosamine. UTP + N-Acetyl-alpha-D-glucosamine 1-phosphate <=> Diphosphate + UDP-N-acetyl-alpha-D-glucosamine (R00416, EC 2.7.7.23). Catalysed by bifunctional UDP-N-acetylglucosamine pyrophosphorylase / glucosamine-1-phosphate N-acetyltransferase: glmU (AL552_24585).

## Compounds on the reference map, across all species
UDP-glucose; UDP-N-acetyl-alpha-D-glucosamine; UDP-alpha-D-galactose; D-Fructose 6-phosphate; GDP-mannose; D-Glucose 1-phosphate; CMP-N-acetylneuraminate; UDP-glucuronate; UDP-N-acetyl-D-galactosamine; N-Acetylneuraminate; D-Mannose 6-phosphate; GDP-L-fucose; CDP-glucose; UDP-D-galacturonate; D-Mannose 1-phosphate; N-Acetyl-D-mannosamine; dTDP-4-dehydro-beta-L-rhamnose; dTDP-glucose; UDP-N-acetyl-D-mannosamine; CDP-4-dehydro-6-deoxy-D-glucose; GDP-4-dehydro-6-deoxy-D-mannose; CDP-abequose; UDP-L-iduronate; GDP-6-deoxy-D-talose; GDP-6-deoxy-D-mannose; dTDP-6-deoxy-beta-L-talose; dTDP-L-rhamnose; CDP-3,6-dideoxy-D-glucose; CDP-3,6-dideoxy-D-mannose; UDP-alpha-D-galactofuranose; dTDP-4-amino-4,6-dideoxy-D-glucose; CDP-4-dehydro-3,6-dideoxy-D-glucose; dTDP-4-amino-4,6-dideoxy-D-galactose; N-Acetyl-alpha-D-glucosamine 1-phosphate; UDP-N-acetyl-2-amino-2-deoxy-D-glucuronate; UDP-2-acetamido-4-dehydro-2,6-dideoxyglucose; UDP-2-acetamido-4-amino-2,4,6-trideoxy-alpha-D-glucose; dTDP-4-acetamido-4,6-dideoxy-D-glucose; UDP-N-acetyl-D-mannosaminouronate; dTDP-D-fucose; dTDP-4-oxo-6-deoxy-D-glucose; dTDP-3-oxo-6-deoxy-D-glucose; dTDP-3-amino-3,6-dideoxy-D-glucose; UDP-N-acetyl-D-galactosaminuronic acid; CDP-4-dehydro-3,6-dideoxy-D-glucose epimer; CDP-ascarylose; UDP-2,3-diacetamido-2,3-dideoxy-alpha-D-glucuronate; UDP-2,3-diacetamido-2,3-dideoxy-alpha-D-mannuronate; UDP-2-acetamido-2,6-dideoxy-beta-L-arabino-hexos-4-ulose; dTDP-3-amino-3,6-dideoxy-alpha-D-galactopyranose; dTDP-3-dehydro-6-deoxy-alpha-D-galactopyranose; UDP-4-amino-4,6-dideoxy-N-acetyl-beta-L-altrosamine; UDP-2,4-bis(acetamido)-2,4,6-trideoxy-beta-L-altropyranose; 2,4-Bis(acetamido)-2,4,6-trideoxy-beta-L-altropyranose; Pseudaminic acid; CMP-pseudaminic acid; dTDP-3-acetamido-3,6-dideoxy-alpha-D-galactopyranose; UDP-2-acetamido-3-amino-2,3-dideoxy-alpha-D-glucuronate; UDP-2-acetamido-2-deoxy-alpha-D-ribo-hex-3-uluronate; dTDP-4-acetamido-4,6-dideoxy-alpha-D-galactose; GDP-4-dehydro-3,6-dideoxy-alpha-D-mannose; GDP-beta-L-colitose; GDP-4-amino-4,6-dideoxy-alpha-D-mannose; GDP-4-acetamido-4,6-dideoxy-alpha-D-mannose; dTDP-alpha-D-fucofuranose; UDP-2-acetamido-2,6-dideoxy-beta-L-talose; UDP-2-acetamido-2,6-dideoxy-beta-L-lyxo-4-hexulose; UDP-N-acetyl-beta-L-fucosamine; UDP-2-acetamido-2-deoxy-alpha-D-galacturonamide; UDP-2,3-dideoxy-2-acetamido-3-acetamidino-alpha-D-mannuronic acid; UDP-2-acetamido-4-(D-alanylamino)-2,4,6-trideoxy-alpha-D-glucopyranose; UDP-2-acetamido-4-(D-alanylamino)-2,4,6-trideoxy-alpha-D-mannopyranose; 2-Acetamido-4-(D-alanylamino)-2,4,6-trideoxy-D-mannopyranose; 5-N-Acetyl-7-N-(D-alanyl)-legionaminic acid; CMP-5-N-acetyl-7-N-(D-alanyl)-legionaminic acid; UDP-2,4-diacetamido-2,4,6-trideoxy-beta-L-idose; UDP-2,4-diacetamido-2,4,6-trideoxy-beta-L-gulose; 2,4-Diacetamido-2,4,6-trideoxy-beta-L-gulose; 5,7-Diacetamido-3,5,7,9-tetradeoxy-L-glycero-D-galacto-non-2-ulosonic acid; CMP-5,7-diacetamido-3,5,7,9-tetradeoxy-L-glycero-D-galacto-non-2-ulosonic acid; dTDP-3-acetamido-3,6-dideoxy-alpha-D-glucose; UDP-2-acetamido-2,6-dideoxy-beta-L-mannose; UDP-2-acetamido-2,6-dideoxy-beta-L-glucose; UDP-2-acetamido-2,6-dideoxy-alpha-D-galactose; UDP-2-acetamido-2,6-dideoxy-alpha-D-glucose; UDP-2,6-dideoxy-2-acetamidino-beta-L-galactose; UDP-4-amino-4,6-dideoxy-N-acetyl-beta-L-idosamine; GDP-N-formyl-alpha-D-perosamine; UDP-2-acetamido-4-amino-2,4,6-trideoxy-D-galactose; UDP-2-acetamido-2-deoxy-L-altruronic acid

## Modules complete in this genome
* ADP-LDmanHep biosynthesis, sedoheptulose-7P => ADP-LDmanHep (M00064)

## Related pathways
* Amino sugar and nucleotide sugar metabolism
